Pathway: Autophagy - yeast - Podospora pseudocomata
KEGG pathway ppsd04138
Organism: Podospora pseudocomata (Eukaryotes > Fungi > Ascomycetes > Sordariomycetes)
Projected from a reference pathway through KEGG orthologs, so not all of it need apply to this organism.
Class: Cellular Processes > Transport and catabolism

## Interactions and regulation (reference wiring, genes placed by orthology)
  Key: -> activation, -| inhibition, => induced expression, =| repressed expression, --- binding, -+- dissociation, ..> indirect effect, -/- lost interaction, ... state change.
  ras1/ras2 -> PKA4/TPK2_2
  PKA4/TPK2_2 -| ATG1; ATG13 (phosphorylation, indirect effect)
  ATG13 -> ATG9; ATG1; QC762_704900
  ATG1 -> ATG9; ATG2 (phosphorylation)
  ATG2 -> ATG9; ATG18
  ATG9 --- ATG27; ATG11
  ATG9 -> ATG18
  QC762_704900 -> ATG9
  KOG1 --- TOR1
  LST8 --- TOR1
  the complex of ATG1 + SNF1_1 + QC762_604540 -> SNF1_1 (phosphorylation)
  SNF1_1 -> ATG1 (indirect effect)
  ARP2_1 group (ARP2_1, ARP3, ARC15, ARC19, ARC18, arc1, ARC35) -> ATG11
  LCB1/LCB2 -| the complex of KOG1 + TOR1 + LST8
  the complex of KOG1 + TOR1 + LST8 -> SCH9 (phosphorylation)
  the complex of KOG1 + TOR1 + LST8 -| ATG13 (phosphorylation)
  SCH9 -| tmk2; RIM15
  tmk2 -| PKA4/TPK2_2 (phosphorylation)
  the complex of GCN2 + QC762_605980 + KOG1 + TOR1 + LST8 -| GCN2 (phosphorylation)
  GCN2 -> QC762_605980 (phosphorylation)
  the complex of TAP42 + KOG1 + TOR1 + LST8 + PPH1 -> TAP42 (phosphorylation)
  TAP42 -> PPH1
  PPH1 -| ATG1 (dephosphorylation, indirect effect)
  TIP41 -| TAP42
  atg6 --- VPS34
  VPS34 -> 1-Phosphatidyl-D-myo-inositol (phosphorylation)
  QC762_609890 -| 1-Phosphatidyl-1D-myo-inositol 3-phosphate (indirect effect)
  1-Phosphatidyl-1D-myo-inositol 3-phosphate -> ATG18
  VPS15 -> VPS34
  YMR1 -> 1-Phosphatidyl-1D-myo-inositol 3-phosphate (dephosphorylation)
  KCS1 -| 1-Phosphatidyl-1D-myo-inositol 3-phosphate (indirect effect)
  ATG7 -> atg12; ATG8
  ATG5 --- atg12
  the complex of atg12 + ATG5 -> ATG8 (indirect effect)
  the complex of atg12 + ATG5 -> ATG3
  ATG3 -> ATG8
  ATG4 -> ATG8
  ATG4 -| the complex of Phosphatidylethanolamine + ATG8

## Genes
  ras1 (87906713): RAS1 protein [K07827]
  ras2 (87906899): RAS2 protein [K07827]
  PKA4 (87906239): cytochrome c oxidase subunit 1 [K04345; EC 2.7.11.11]
  TPK2_2 (87913641): cAMP-dependent protein kinase catalytic subunit [K04345; EC 2.7.11.11]
  QC762_604540 (87912057): hypothetical protein [K21157; EC 2.7.11.1]
  SNF1_1 (87902790): Protein kinase [K12761; EC 2.7.11.1]
  ATG1 (87913845): Serine/threonine-protein kinase [K08269; EC 2.7.11.1]
  ATG13 (87902511): autophagy protein 13 [K08331]
  QC762_704900 (87913252): hypothetical protein [K08329]
  ATG9 (87910885): autophagy protein atg9 [K17907]
  ATG2 (87908098): autophagy-related protein 2 [K17906]
  ATG18 (87911997): autophagy protein [K17908]
  ATG27 (87912067): type II membrane protein [K21141]
  ATG11 (87905748): oligomeric, coiled-coil, peripheral membrane protein [K08330]
  ARP2_1 (87908185): Actin-related protein 2 [K17260]
  ARP3 (87908946): Actin-related protein 3 [K18584]
  arc1 (87905033): ARP2/3 actin-organizing complex subunit Sop2 [K05757]
  ARC35 (87906098): Arp complex subunit [K05758]
  ARC18 (87910615): subunit of the Arp2/3 complex [K05756]
  ARC19 (87906436): Arp complex subunit [K05755]
  ARC15 (87912001): arp2/3 complex subunit [K05754]
  SCH9 (87905236): Serine/threonine-protein kinase [K19800; EC 2.7.11.1]
  tmk2 (87908136): mitogen activated protein kinase 2 [K04464; EC 2.7.11.24]
  LCB1 (87911157): serine palmitoyltransferase component [K00654; EC 2.3.1.50]
  LCB2 (87913437): serine palmitoyltransferase component [K00654; EC 2.3.1.50]
  KOG1 (87905810): Target of rapamycin complex 1 subunit kog1 [K07204]
  TOR1 (87910327): phosphatidylinositol kinase-related protein kinase tor1 [K07203; EC 2.7.11.1]
  LST8 (87908039): TOR complex subunit lst8 [K08266]
  TAP42 (87912212): Type 2A phosphatase-associated protein 42 [K17606]
  PPH1 (87911795): Serine/threonine-protein phosphatase PP2A catalytic subunit [K04382; EC 3.1.3.16]
  TIP41 (87913601): Tap42 interacting protein [K17607]
  RIM15 (87906135): rim15, signal transduction response regulator [K12767; EC 2.7.11.36]
  GCN2 (87907856): eukaryotic translation initiation factor 2-alpha kinase [K16196; EC 2.7.11.1]
  QC762_605980 (87912197): hypothetical protein [K03237]
  PCL5 (87906067): PHO85 cyclin-5 [K21197]
  ATG8 (87908727): ubiquitin-like protein atg8 [K08341]
  atg6 (87905430): Vacuolar protein sorting-associated protein atg6 [K08334]
  VPS15 (87911785): Serine/threonine-protein kinase [K08333; EC 2.7.11.1]
  VPS34 (87906345): Phosphatidylinositol (PI) 3-kinase [K00914; EC 2.7.1.137]
  QC762_609890 (87912571): hypothetical protein [K00915; EC 2.7.1.140, 2.7.1.151]
  KCS1 (87912069): inositol polyphosphate kinase kcs1 [K07756; EC 2.7.4.21]
  YMR1 (87913422): phosphatidylinositol-3-phosphatase ymr1 [K18083; EC 3.1.3.64, 3.1.3.95]
  atg12 (87910115): Ubiquitin-like protein [K08336]
  ATG7 (87906972): Autophagy protein 7 [K08337]
  ATG5 (87906806): autophagy protein 5 [K08339]
  ATG3 (87906407): E2-like enzyme [K08343]
  ATG4 (87910873): Cysteine protease atg4 [K08342; EC 3.4.22.-]
  QC762_702920 (87913052): hypothetical protein [K08502]
  vti1 (87905431): t-SNARE VTI1 [K08493]
  YKT6 (87913442): palmitoyltransferase [K08516]
  SEC18 (87912120): transport between ER and Golgi ATPase protein [K06027; EC 3.6.4.6]
  SEC17 (87908852): vesicular-fusion protein S17 [K15296]
  GTP14 (87907150): Ypt/Rab-type GTPase Rab7 [K07897; EC 3.6.5.2]
  MON1 (87905348): Vacuolar fusion protein mon1 [K20195]
  VPS11 (87909183): Vacuolar protein sorting-associated protein 11 [K20179]
  vps16 (87913394): Vacuolar protein sorting-associated protein 16 [K20180]
  PEP3 (87913584): tethering complex subunit [K20181]
  VPS33 (87905268): Vacuolar protein-sorting-associated protein 33 [K20182]
  QC762_212160 (87908019): uncharacterized protein [K20177]
  VPS8 (87904958): Vacuolar protein sorting-associated protein 8 [K20178]
  VAM6_1 (87903139): Vacuolar morphogenesis protein 6 [K20183]
  VPS41 (87910538): Vacuolar protein sorting-associated protein 41 [K20184]
  VPS45 (87913000): vacuolar protein sorting-associated protein 45 [K12479]
  APR1 (87911222): aspartic proteinase precursor [K01381; EC 3.4.23.25]
  PRB1 (87905624): proteinase [K01336; EC 3.4.21.48, 3.4.21.-]
  ATG15 (87913776): putative lipase atg15 [K17900; EC 3.1.1.3]
  ATG22 (87905200): Autophagy protein 22 [K06902]
  QC762_205820 (87907383): uncharacterized protein [K14209]
  QC762_400120 (87909373): hypothetical protein [K14209]
